# Carbon fixation pathways in prokaryotes - Apilactobacillus kunkeei
KEGG pathway lku00720
Organism: Apilactobacillus kunkeei (Prokaryotes > Bacteria > Bacilli > Apilactobacillus)
Projected from a reference pathway through KEGG orthologs, so not all of it need apply to this organism.
Class: Metabolism > Energy metabolism

[Phosphate acetyltransferase-acetate kinase pathway, acetyl-CoA => acetate (module M00579, complete in this genome)]
1) Acetyl-CoA <=> Acetyl phosphate. Acetyl-CoA + Orthophosphate <=> CoA + Acetyl phosphate (R00230, EC 2.3.1.8). Catalysed by phosphate acetyltransferase: APS55_00705.
2) Acetyl phosphate <=> Acetate. ATP + Acetate <=> ADP + Acetyl phosphate (R00315, EC 2.7.2.1). Catalysed by acetate kinase: APS55_07275.

[Further reactions]
* Acetyl-CoA => Malonyl-CoA. ATP + Acetyl-CoA + HCO3- <=> ADP + Orthophosphate + Malonyl-CoA (R00742, EC 6.4.1.2). Catalysed by acetyl-CoA carboxylase, biotin carboxylase subunit: APS55_04025; acetyl-CoA carboxylase carboxyl transferase subunit alpha: APS55_04035; acetyl-CoA carboxylase carboxyl transferase subunit beta: APS55_04030; acetyl-CoA carboxylase biotin carboxyl carrier protein: APS55_04015.
* Fumarate <=> (S)-Malate. (S)-Malate <=> Fumarate + H2O (R01082, EC 4.2.1.2). Catalysed by fumarate hydratase, class II: APS55_03680.
* Acetoacetyl-CoA => Acetyl-CoA. 2 Acetyl-CoA <=> CoA + Acetoacetyl-CoA (R00238, EC 2.3.1.9). Catalysed by acetyl-CoA C-acetyltransferase: APS55_02395.
* Phosphoenolpyruvate => Oxaloacetate. Orthophosphate + Oxaloacetate <=> H2O + Phosphoenolpyruvate + CO2 (R00345, EC 4.1.1.31). Catalysed by phosphoenolpyruvate carboxylase: APS55_04305.
* Formate + Tetrahydrofolate => 10-Formyltetrahydrofolate. Tetrahydrofolate + Formate + ATP <=> ADP + Orthophosphate + 10-Formyltetrahydrofolate (R00943, EC 6.3.4.3). Catalysed by formate--tetrahydrofolate ligase: APS55_06740.
* 10-Formyltetrahydrofolate => 5,10-Methenyltetrahydrofolate. 5,10-Methenyltetrahydrofolate + H2O <=> 10-Formyltetrahydrofolate + H+ (R01655, EC 3.5.4.9). Catalysed by methylenetetrahydrofolate dehydrogenase (NADP+) / methenyltetrahydrofolate cyclohydrolase: APS55_06450.
* 5,10-Methenyltetrahydrofolate => 5,10-Methylenetetrahydrofolate. 5,10-Methylenetetrahydrofolate + NADP+ <=> 5,10-Methenyltetrahydrofolate + NADPH (R01220, EC 1.5.1.5). Catalysed by methylenetetrahydrofolate dehydrogenase (NADP+) / methenyltetrahydrofolate cyclohydrolase: APS55_06450.
* 5,10-Methylenetetrahydrofolate => 5-Methyltetrahydrofolate. 5-Methyltetrahydrofolate + NAD+ <=> 5,10-Methylenetetrahydrofolate + NADH + H+ (R07168, EC 1.5.1.54). Catalysed by methylenetetrahydrofolate reductase (NADH): APS55_03145, APS55_03980, APS55_02855.

[Modules complete in this genome]
* Phosphate acetyltransferase-acetate kinase pathway, acetyl-CoA => acetate (M00579)
